Acylcarnitine Pentadecanedioylcarnitine (SMP0124249, PW125705)

Organism: Homo sapiens
Category: Metabolite Pathway / Metabolic

Summary
Pentadecanedioylcarnitine is an acylcarnitine. The general role of acylcarnitines is to transport acyl-groups, organic acids and fatty acids, from the cytoplasm into the mitochondria so that they can be broken down to produce energy. As part of this process, pentadecanedioic acid is first transported into the cell via the long-chain fatty acid transport protein 1 (FATP1). Once inside the cell it undergoes a reaction to form an acyl-CoA derivative called pentadecanedioyl-CoA. This reaction is facilitated by the long-chain fatty-acid CoA ligase 1 protein, which adds a CoA moiety to appropriate acyl groups. Many acyl-CoA groups will then further react with other zwitterionic compounds such as carnitine (to form acylcarnitines) and amino acids (to form acyl amides). The carnitine needed to form acylcarnitines inside the cell is transported into the cell by the organic cation/carnitine transporter 2. In forming an acylcarnitine derivative, pentadecanedioyl-CoA reacts with L-carnitine to form pentadecanedioylcarnitine. This reaction is catalyzed by carnitine O-palmitoyltransferase. This enzyme resides in the mitochondrial outer membrane. While this reaction takes place, the pentadecanedioylcarnitine is moved into the mitochondrial intermembrane space. Following the reaction, the newly synthesized acylcarnitine is transported into the mitochondrial matrix by a mitochondrial carnitine/acylcarnitine carrier protein found in the mitochondrial inner membrane. Once in the matrix, pentadecanedioylcarnitine can react with the carnitine O-palmitoyltransferase 2 enzyme found in the mitochondrial inner membrane to once again form pentadecanedioyl-CoA and L-carnitine. Pentadecanedioyl-CoA then enters into the mitochondrial beta-oxidation pathway to form aceytl-CoA. Acetyl-CoA can go on to enter the TCA cycle, or it can react with L-carnitine to form L-acetylcarnitine in a reaction catalyzed by Carnitine O-acetyltransferase. This reaction can occur in both directions, and L-acetylcarnitine and CoA can react to form acetyl-CoA and L-carnitine in certain circumstances. Finally, acetyl-CoA in the cytosol can be catalyzed by acetyl-CoA carboxylase 1 to form malonyl-CoA, which inhibits the action of carnitine O-palmitoyltransferase 1, thereby preventing pentadecanedioylcarnitine from forming and thereby preventing it from being transported into the mitochondria.

Reactions among these elements
1. Malonyl-CoA => Acetyl-CoA + Carbon dioxide; catalyst: Malonyl-CoA decarboxylase, mitochondrial (MLYCD)
2. Acetyl-CoA + L-Carnitine <=> L-Acetylcarnitine + Coenzyme A; catalyst: Carnitine O-acetyltransferase (CRAT)
3. L-Acetylcarnitine + L-Carnitine => Acetyl-CoA + Coenzyme A; catalyst: Carnitine O-acetyltransferase (CRAT)
4. Acetyl-CoA => Malonyl-CoA; catalyst: Acetyl-CoA carboxylase 1 (ACACA)

Proteins
Carnitine O-palmitoyltransferase 1, liver isoform (CPT1A, P50416); Long-chain fatty acid transport protein 1 (SLC27A1, Q6PCB7); Mitochondrial carnitine/acylcarnitine carrier protein (SLC25A20, O43772); Long-chain-fatty-acid--CoA ligase 1 (ACSL1, P33121); Acetyl-CoA carboxylase 1 (ACACA, Q13085); Malonyl-CoA decarboxylase, mitochondrial (MLYCD, O95822); Carnitine O-palmitoyltransferase 2, mitochondrial (CPT2, P23786); Carnitine O-acetyltransferase (CRAT, P43155); Transporter

Genes in the diagram
SLC22A5

Compounds and other labels in the diagram
Acetyl-CoA; Adenosine monophosphate; Adenosine triphosphate; Biotin; Carbon dioxide; Coenzyme A; Fatty Acids; L-Acetylcarnitine; L-Carnitine; Magnesium; Malonyl-CoA; Manganese; Pyrophosphate

References
PMID 1607358, PMID 8584017, PMID 14702039, PMID 12189492, PMID 7892212